Organism: Salvia bowleyana
Source: MapMan bin assignment (PLAZA 5.0)

Genes assigned to this bin (2):
- SalBow7G4407
- SalBow5G2947

MapMan bin: Nutrient uptake > nitrogen assimilation > nitrate uptake system > nitrate-CPK-NLP signalling network > nitrate response regulator kinase (CPK10/30)
Identifier: 25.1.2.4.1
Parent bin: Nutrient uptake > nitrogen assimilation > nitrate uptake system > nitrate-CPK-NLP signalling network
